Cysteine biosynthesis in Candidatus Formimonas warabiya DCMF

Genome GCF_002777255.1 (Clostridia); 2 of 8 orthologous groups present.

- CysE, Serine acetyltransferase (COG1045; EC 2.3.1.30): DCMF_RS21285 (WP_148136288.1, 218 aa), DCMF_RS22145 (WP_148136436.1, 227 aa)
- CysK, Cysteine synthase (COG0031; EC 2.5.1.47): DCMF_RS08690 (WP_148134063.1, 488 aa), DCMF_RS25625 (WP_148137064.1, 487 aa), DCMF_RS27500 (WP_148137404.1, 311 aa), DCMF_RS27530 (WP_148137409.1, 311 aa), DCMF_RS27555 (WP_148137414.1, 311 aa)
Not found in this genome: CysN (COG2895), MET3 (COG2046), CysC (COG0529), CysH (COG0175), CysJ (COG0369), CysI (COG0155)
